L-lysine degradation via saccharopine pathway in Flavobacterium aquatile LMG 4008 = ATCC 11947

Class: Amino-acid degradation. Proteins placed by automatic annotation (unreviewed entries).

Sub-pathway: glutaryl-CoA from L-lysine
Step 6 of 6: dihydrolipoyllysine-residue succinyltransferase (EC 2.3.1.61). Genes: LG45_13410 (A0A095TXY5)
  N(6)-[(R)-dihydrolipoyl]-L-lysyl-[protein] + succinyl-CoA = N(6)-[(R)-S(8)-succinyldihydrolipoyl]-L-lysyl-[protein] + CoA [RHEA:15213]
